A KEGG organism pathway
Organism: Burkholderia oklahomensis EO147 (Prokaryotes > Bacteria > Betaproteobacteria > Burkholderia)
Derived from the reference map by orthology, which does not show that the pathway is active here.

Reaction sequence 1:
1) UDP-glucose => UDP-glucuronate. UDP-glucose + H2O + 2 NAD+ <=> UDP-glucuronate + 2 NADH + 2 H+ (R00286, EC 1.1.1.22). Catalysed by UDPglucose 6-dehydrogenase: DM82_6109, DM82_2136.
2) UDP-glucuronate <=> UDP-D-galacturonate (R01385, EC 5.1.3.6). Catalysed by UDP-glucuronate 4-epimerase: DM82_3838.

Further reactions:
  L-Gulonate <=> L-Gulono-1,4-lactone. L-Gulono-1,4-lactone + H2O <=> L-Gulonate (R02933, EC 3.1.1.17). Catalysed by gluconolactonase: DM82_3919.
  D-Glucuronolactone <=> D-Glucarate. D-Glucuronolactone + NAD+ + 2 H2O <=> D-Glucarate + NADH + H+ (R02957, EC 1.2.1.3). Catalysed by aldehyde dehydrogenase (NAD+): DM82_450, DM82_1437.
  D-Glucarate <=> 5-Dehydro-4-deoxy-D-glucarate. D-Glucarate <=> 5-Dehydro-4-deoxy-D-glucarate + H2O (R02752, EC 4.2.1.40). Catalysed by glucarate dehydratase: gudD (DM82_3412), gudD (DM82_3413).
  5-Dehydro-4-deoxy-D-glucarate <=> 2,5-Dioxopentanoate. 5-Dehydro-4-deoxy-D-glucarate <=> 2,5-Dioxopentanoate + H2O + CO2 (R02279, EC 4.2.1.41). Catalysed by 5-dehydro-4-deoxyglucarate dehydratase: kdgD (DM82_3409).
  2,5-Dioxopentanoate <=> 2-Oxoglutarate. 2,5-Dioxopentanoate + NADP+ + H2O <=> 2-Oxoglutarate + NADPH + H+ (R00264, EC 1.2.1.26, 1.2.1.3). Catalysed by aldehyde dehydrogenase (NAD+): DM82_450, DM82_1437; 2,5-dioxopentanoate dehydrogenase: DM82_3410, DM82_4398, DM82_3920.
  5-Dehydro-4-deoxy-D-glucarate <=> 2-Hydroxy-3-oxopropanoate + Pyruvate. 5-Dehydro-4-deoxy-D-glucarate <=> Pyruvate + 2-Hydroxy-3-oxopropanoate (R02754, EC 4.1.2.20). Catalysed by 2-dehydro-3-deoxyglucarate aldolase: garL (DM82_3365).
  2-Hydroxy-3-oxopropanoate + Pyruvate <=> 2-Dehydro-3-deoxy-D-glucarate (R03277, EC 4.1.2.20). Catalysed by 2-dehydro-3-deoxyglucarate aldolase: garL.
  D-Glucarate <=> 2-Dehydro-3-deoxy-D-glucarate. D-Glucarate <=> 2-Dehydro-3-deoxy-D-glucarate + H2O (R08056, EC 4.2.1.40). Catalysed by glucarate dehydratase: gudD.
  D-Galacturonate => D-Galactaro-1,5-lactone. D-Galacturonate + NAD+ <=> D-Galactaro-1,5-lactone + NADH + H+ (R10841, EC 1.1.1.203). Catalysed by uronate dehydrogenase: DM82_3415.
  D-Galactarate <=> 5-Dehydro-4-deoxy-D-glucarate. D-Galactarate <=> 5-Dehydro-4-deoxy-D-glucarate + H2O (R05608, EC 4.2.1.42). Catalysed by galactarate dehydratase: garD (DM82_3414).

Compounds on the reference map, across all species:
Pyruvate; 2-Oxoglutarate; UDP-glucose; Ascorbate; GDP-mannose; myo-Inositol; UDP-glucuronate; D-Glucuronate; D-Arabinose; D-Xylulose 5-phosphate; L-Arabinose; D-Galacturonate; 2,5-Dioxopentanoate; L-Arabinonate; D-Tagaturonate; UDP-D-galacturonate; 3-Dehydro-L-gulonate; D-Arabinono-1,4-lactone; 5-Dehydro-4-deoxy-D-glucarate; 2-Dehydro-3-deoxy-L-arabinonate; L-Gulonate; D-Glucarate; D-Arabinonate; D-Galactarate; L-Gulono-1,4-lactone; Monodehydroascorbate; L-Ribulose 5-phosphate; L-Arabinono-1,4-lactone; L-Galactono-1,4-lactone; 2-Hydroxy-3-oxopropanoate; Threonate; L-Galactose; GDP-L-galactose; D-Glucuronolactone; beta-D-Glucuronoside; 3-Dehydro-L-threonate; L-xylo-Hexulonolactone; L-Xylulose 5-phosphate; 2-Dehydro-3-deoxy-D-xylonate; 2-Dehydro-3-deoxy-D-glucarate; 1-Phospho-alpha-D-galacturonate; (4R,5S)-4,5,6-Trihydroxy-2,3-dioxohexanoate; D-Glucuronate 1-phosphate; L-Xylonate; L-Lyxonate; Dehydroascorbate; Dehydro-D-arabinono-1,4-lactone; 3-Dehydro-L-gulonate 6-phosphate; L-Gulose; L-Gulose 1-phosphate; GDP-L-gulose; beta-L-Galactose 1-phosphate; L-Galactonate; L-Ascorbate 6-phosphate; D-Galactaro-1,5-lactone; D-Galactaro-1,4-lactone; L-Galactono-1,5-lactone

Name of this pathway: Ascorbate and aldarate metabolism - Burkholderia oklahomensis EO147
KEGG pathway bok00053
Class: Metabolism > Carbohydrate metabolism

Modules complete in this genome:
  UDP-GlcA/GalA biosynthesis, UDP-Glc => UDP-GlcA => UDP-GalA (M00999)

Related pathways:
  Citrate cycle (TCA cycle); Pentose and glucuronate interconversions; Fructose and mannose metabolism; Amino sugar and nucleotide sugar metabolism; Glyoxylate and dicarboxylate metabolism
